# Lipoic acid metabolism - Laribacter hongkongensis
KEGG pathway lhk00785
Organism: Laribacter hongkongensis (Prokaryotes > Bacteria > Betaproteobacteria > Laribacter)
The steps and any description are KEGG's general ones. This genome's genes are matched to them by orthology.
Only part of this genome's gene assignments is listed here.
Class: Metabolism > Metabolism of cofactors and vitamins

[Pyruvate oxidation, pyruvate => acetyl-CoA (module M00307, complete in this genome)]
Step 1: Pyruvate + Thiamin diphosphate => 2-(alpha-Hydroxyethyl)thiamine diphosphate. Pyruvate + Thiamin diphosphate <=> 2-(alpha-Hydroxyethyl)thiamine diphosphate + CO2 (R00014, EC 1.2.4.1). Catalysed by pyruvate dehydrogenase E1 component: aceE (LHK_00133).
Step 2: 2-(alpha-Hydroxyethyl)thiamine diphosphate + Enzyme N6-(lipoyl)lysine <=> [Dihydrolipoyllysine-residue acetyltransferase] S-acetyldihydrolipoyllysine + Thiamin diphosphate (R03270, EC 1.2.4.1). Catalysed by pyruvate dehydrogenase E1 component: aceE.
Step 3: [Dihydrolipoyllysine-residue acetyltransferase] S-acetyldihydrolipoyllysine => Acetyl-CoA + Enzyme N6-(dihydrolipoyl)lysine. Acetyl-CoA + Enzyme N6-(dihydrolipoyl)lysine <=> CoA + [Dihydrolipoyllysine-residue acetyltransferase] S-acetyldihydrolipoyllysine (R02569, EC 2.3.1.12). Catalysed by pyruvate dehydrogenase E2 component (dihydrolipoyllysine-residue acetyltransferase): aceF (LHK_00132).
- Alternative to steps 1-3: Pyruvate => Acetyl-CoA. Pyruvate + CoA + NAD+ <=> Acetyl-CoA + CO2 + NADH + H+ (R00209, EC 1.2.1.104). Catalysed by pyruvate dehydrogenase E1 component: aceE; dihydrolipoyl dehydrogenase: lpdA1 (LHK_00131), LHK_01492, lpdA2 (LHK_02413); pyruvate dehydrogenase E2 component (dihydrolipoyllysine-residue acetyltransferase): aceF. Alternatively: 2 Reduced ferredoxin + Acetyl-CoA + CO2 + 2 H+ <=> 2 Oxidized ferredoxin + Pyruvate + CoA (R01196, EC 1.2.7.1). Catalysed by pyruvate-ferredoxin/flavodoxin oxidoreductase: LHK_01443. Alternatively: Pyruvate + CoA + Oxidized flavodoxin <=> Acetyl-CoA + CO2 + Reduced flavodoxin (R10866, EC 1.2.8.1). Catalysed by pyruvate-ferredoxin/flavodoxin oxidoreductase: LHK_01443.
Step 4: Enzyme N6-(dihydrolipoyl)lysine <=> Enzyme N6-(lipoyl)lysine. Enzyme N6-(dihydrolipoyl)lysine + NAD+ <=> Enzyme N6-(lipoyl)lysine + NADH + H+ (R07618, EC 1.8.1.4). Catalysed by dihydrolipoyl dehydrogenase: lpdA1, LHK_01492, lpdA2.

[Lipoic acid biosynthesis, plants and bacteria, octanoyl-ACP => dihydrolipoyl-E2/H (module M00881, complete in this genome)]
Step 1: Octanoyl-[acp] => [Lipoyl-carrier protein E2]-N6-octanoyl-L-lysine. Octanoyl-[acp] + Lipoyl-carrier protein E2 <=> [Lipoyl-carrier protein E2]-N6-octanoyl-L-lysine + Acyl-carrier protein (R12427, EC 2.3.1.181). Catalysed by lipoyl(octanoyl) transferase: lipB (LHK_00973).
Step 2: [Lipoyl-carrier protein E2]-N6-octanoyl-L-lysine => Enzyme N6-(dihydrolipoyl)lysine. [Lipoyl-carrier protein E2]-N6-octanoyl-L-lysine + [Fe-S] cluster scaffold protein carrying a [4Fe-4S]2+ cluster + 2 S-Adenosyl-L-methionine + 2 Reduced [2Fe-2S] ferredoxin + 8 H+ <=> Enzyme N6-(dihydrolipoyl)lysine + [Fe-S] cluster scaffold protein + 2 Hydrogen sulfide + 4 Fe2+ + 2 L-Methionine + 2 5'-Deoxyadenosine + 2 Oxidized [2Fe-2S] ferredoxin (R12423, EC 2.8.1.8). Catalysed by lipoyl synthase: lipA (LHK_00972).
Step 3: From the substrate of step 1: Octanoyl-[acp] => [Glycine cleavage system H]-N6-octanoyl-L-lysine. Octanoyl-[acp] + Glycine cleavage system H <=> [Glycine cleavage system H]-N6-octanoyl-L-lysine + Acyl-carrier protein (R12428, EC 2.3.1.181). Catalysed by lipoyl(octanoyl) transferase: lipB.
Step 4: [Glycine cleavage system H]-N6-octanoyl-L-lysine => Dihydrolipoylprotein. [Glycine cleavage system H]-N6-octanoyl-L-lysine + [Fe-S] cluster scaffold protein carrying a [4Fe-4S]2+ cluster + 2 S-Adenosyl-L-methionine + 2 Reduced [2Fe-2S] ferredoxin + 8 H+ <=> Dihydrolipoylprotein + [Fe-S] cluster scaffold protein + 2 Hydrogen sulfide + 4 Fe2+ + 2 L-Methionine + 2 5'-Deoxyadenosine + 2 Oxidized [2Fe-2S] ferredoxin (R12424, EC 2.8.1.8). Catalysed by lipoyl synthase: lipA.

[Glycine cleavage system (module M00621, complete in this genome)]
Step 1: Glycine + Lipoylprotein <=> [Protein]-S8-aminomethyldihydrolipoyllysine + CO2 (R03425, EC 1.4.4.2). Catalysed by glycine cleavage system P protein (glycine dehydrogenase): gcsP (LHK_02722).
Step 2: [Protein]-S8-aminomethyldihydrolipoyllysine + Tetrahydrofolate <=> Dihydrolipoylprotein + 5,10-Methylenetetrahydrofolate + Ammonia (R04125, EC 2.1.2.10). Catalysed by glycine cleavage system T protein (aminomethyltransferase): gcsT (LHK_02724).
Step 3: Dihydrolipoylprotein <=> Lipoylprotein. Dihydrolipoylprotein + NAD+ <=> Lipoylprotein + NADH + H+ (R03815, EC 1.8.1.4). Catalysed by dihydrolipoyl dehydrogenase: lpdA1, LHK_01492, lpdA2.
Step 4: From the substrate of step 2: Glycine + Tetrahydrofolate => Ammonia + 5,10-Methylenetetrahydrofolate. Glycine + Tetrahydrofolate + NAD+ <=> 5,10-Methylenetetrahydrofolate + Ammonia + CO2 + NADH + H+ (R01221, EC 1.4.1.27). Catalysed by glycine cleavage system P protein (glycine dehydrogenase): gcsP; dihydrolipoyl dehydrogenase: lpdA1, LHK_01492, lpdA2; glycine cleavage system T protein (aminomethyltransferase): gcsT; glycine cleavage system H protein: gcvH (LHK_02723).

[Further reactions]
- Links Enzyme N6-(dihydrolipoyl)lysine + 2-Methylpropanoyl-CoA and [Dihydrolipoyllysine-residue (2-methylpropanoyl)transferase] S-(2-methylpropanoyl)dihydrolipoyllysine. 2-Methylpropanoyl-CoA + Enzyme N6-(dihydrolipoyl)lysine <=> CoA + [Dihydrolipoyllysine-residue (2-methylpropanoyl)transferase] S-(2-methylpropanoyl)dihydrolipoyllysine (R02662, EC 2.3.1.168). Catalysed by 2-oxoisovalerate dehydrogenase E2 component (dihydrolipoyl transacylase): LHK_02269.
- Links Enzyme N6-(dihydrolipoyl)lysine + (S)-2-Methylbutanoyl-CoA and [Dihydrolipoyllysine-residue (2-methylpropanoyl)transferase] S-(2-methylbutanoyl)dihydrolipoyllysine. (S)-2-Methylbutanoyl-CoA + Enzyme N6-(dihydrolipoyl)lysine <=> CoA + [Dihydrolipoyllysine-residue (2-methylpropanoyl)transferase] S-(2-methylbutanoyl)dihydrolipoyllysine (R03174, EC 2.3.1.168). Catalysed by 2-oxoisovalerate dehydrogenase E2 component (dihydrolipoyl transacylase): LHK_02269.
- Links Enzyme N6-(dihydrolipoyl)lysine + 3-Methylbutanoyl-CoA and [Dihydrolipoyllysine-residue (2-methylpropanoyl)transferase] S-(3-methylbutanoyl)dihydrolipoyllysine. 3-Methylbutanoyl-CoA + Enzyme N6-(dihydrolipoyl)lysine <=> CoA + [Dihydrolipoyllysine-residue (2-methylpropanoyl)transferase] S-(3-methylbutanoyl)dihydrolipoyllysine (R04097, EC 2.3.1.168). Catalysed by 2-oxoisovalerate dehydrogenase E2 component (dihydrolipoyl transacylase): LHK_02269.
- 2-Oxoglutarate + Thiamin diphosphate => 3-Carboxy-1-hydroxypropyl-ThPP. 2-Oxoglutarate + Thiamin diphosphate <=> 3-Carboxy-1-hydroxypropyl-ThPP + CO2 (R00621, EC 1.2.4.2). Catalysed by 2-oxoglutarate dehydrogenase E1 component: kgd (LHK_02416).
- 3-Carboxy-1-hydroxypropyl-ThPP + Enzyme N6-(lipoyl)lysine <=> [Dihydrolipoyllysine-residue succinyltransferase] S-succinyldihydrolipoyllysine + Thiamin diphosphate (R03316, EC 1.2.4.2). Catalysed by 2-oxoglutarate dehydrogenase E1 component: kgd.
- Links Thiamin diphosphate + 3-Methyl-2-oxobutanoic acid and 2-Methyl-1-hydroxypropyl-ThPP. 3-Methyl-2-oxobutanoic acid + Thiamin diphosphate <=> 2-Methyl-1-hydroxypropyl-ThPP + CO2 (R07599, EC 1.2.4.4). Catalysed by 2-oxoisovalerate dehydrogenase E1 component subunit alpha: LHK_02271; 2-oxoisovalerate dehydrogenase E1 component subunit beta: LHK_02270.
- Links 2-Methyl-1-hydroxypropyl-ThPP + Enzyme N6-(lipoyl)lysine and Thiamin diphosphate + [Dihydrolipoyllysine-residue (2-methylpropanoyl)transferase] S-(2-methylpropanoyl)dihydrolipoyllysine. 2-Methyl-1-hydroxypropyl-ThPP + Enzyme N6-(lipoyl)lysine <=> [Dihydrolipoyllysine-residue (2-methylpropanoyl)transferase] S-(2-methylpropanoyl)dihydrolipoyllysine + Thiamin diphosphate (R07600, EC 1.2.4.4). Catalysed by 2-oxoisovalerate dehydrogenase E1 component subunit alpha: LHK_02271; 2-oxoisovalerate dehydrogenase E1 component subunit beta: LHK_02270.
- Links Thiamin diphosphate + 4-Methyl-2-oxopentanoate and 3-Methyl-1-hydroxybutyl-ThPP. 4-Methyl-2-oxopentanoate + Thiamin diphosphate <=> 3-Methyl-1-hydroxybutyl-ThPP + CO2 (R07601, EC 1.2.4.4). Catalysed by 2-oxoisovalerate dehydrogenase E1 component subunit alpha: LHK_02271; 2-oxoisovalerate dehydrogenase E1 component subunit beta: LHK_02270.
- Links 3-Methyl-1-hydroxybutyl-ThPP + Enzyme N6-(lipoyl)lysine and Thiamin diphosphate + [Dihydrolipoyllysine-residue (2-methylpropanoyl)transferase] S-(3-methylbutanoyl)dihydrolipoyllysine. 3-Methyl-1-hydroxybutyl-ThPP + Enzyme N6-(lipoyl)lysine <=> [Dihydrolipoyllysine-residue (2-methylpropanoyl)transferase] S-(3-methylbutanoyl)dihydrolipoyllysine + Thiamin diphosphate (R07602, EC 1.2.4.4). Catalysed by 2-oxoisovalerate dehydrogenase E1 component subunit alpha: LHK_02271; 2-oxoisovalerate dehydrogenase E1 component subunit beta: LHK_02270.
- Links Thiamin diphosphate + (S)-3-Methyl-2-oxopentanoic acid and 2-Methyl-1-hydroxybutyl-ThPP. (S)-3-Methyl-2-oxopentanoic acid + Thiamin diphosphate <=> 2-Methyl-1-hydroxybutyl-ThPP + CO2 (R07603, EC 1.2.4.4). Catalysed by 2-oxoisovalerate dehydrogenase E1 component subunit alpha: LHK_02271; 2-oxoisovalerate dehydrogenase E1 component subunit beta: LHK_02270.
- Links 2-Methyl-1-hydroxybutyl-ThPP + Enzyme N6-(lipoyl)lysine and Thiamin diphosphate + [Dihydrolipoyllysine-residue (2-methylpropanoyl)transferase] S-(2-methylbutanoyl)dihydrolipoyllysine. 2-Methyl-1-hydroxybutyl-ThPP + Enzyme N6-(lipoyl)lysine <=> [Dihydrolipoyllysine-residue (2-methylpropanoyl)transferase] S-(2-methylbutanoyl)dihydrolipoyllysine + Thiamin diphosphate (R07604, EC 1.2.4.4). Catalysed by 2-oxoisovalerate dehydrogenase E1 component subunit alpha: LHK_02271; 2-oxoisovalerate dehydrogenase E1 component subunit beta: LHK_02270.
- [Dihydrolipoyllysine-residue succinyltransferase] S-glutaryldihydrolipoyllysine => Enzyme N6-(dihydrolipoyl)lysine + Glutaryl-CoA. Glutaryl-CoA + Enzyme N6-(dihydrolipoyl)lysine <=> CoA + [Dihydrolipoyllysine-residue succinyltransferase] S-glutaryldihydrolipoyllysine (R02571, EC 2.3.1.61). Catalysed by 2-oxoglutarate dehydrogenase E2 component (dihydrolipoamide succinyltransferase): sucB (LHK_02415).
- [Dihydrolipoyllysine-residue succinyltransferase] S-succinyldihydrolipoyllysine => Succinyl-CoA + Enzyme N6-(dihydrolipoyl)lysine. Succinyl-CoA + Enzyme N6-(dihydrolipoyl)lysine <=> CoA + [Dihydrolipoyllysine-residue succinyltransferase] S-succinyldihydrolipoyllysine (R02570, EC 2.3.1.61). Catalysed by 2-oxoglutarate dehydrogenase E2 component (dihydrolipoamide succinyltransferase): sucB.

[Modules complete in this genome]
- Glycine cleavage system (M00621)
- Pyruvate oxidation, pyruvate => acetyl-CoA (M00307)
- Lipoic acid biosynthesis, plants and bacteria, octanoyl-ACP => dihydrolipoyl-E2/H (M00881)
